GMP biosynthesis in Candidatus Photodesmus katoptron Akat1

Class: Purine metabolism. Proteins placed by automatic annotation (unreviewed entries).

Sub-pathway: GMP from XMP (L-Gln route)
Step 1 of 1: GMP synthase (glutamine-hydrolyzing) (EC 6.3.5.2). Genes: guaA (O1U_0651, S3DZK0)
  XMP + L-glutamine + ATP + H2O = GMP + L-glutamate + AMP + diphosphate + 2 H(+) [RHEA:11680]
